Organism: Streptomyces tirandamycinicus. Proteins placed by automatic annotation (unreviewed entries).

Sub-pathway: (S)-dihydroorotate from bicarbonate
Step 1 of 3: carbamoyl-phosphate synthase (glutamine-hydrolyzing) (EC 6.3.5.5); glutaminase (EC 3.5.1.2). Genes: carA (DDW44_11405, A0A2S1SSG7)
  hydrogencarbonate + L-glutamine + 2 ATP + H2O = carbamoyl phosphate + L-glutamate + 2 ADP + phosphate + 2 H(+) [RHEA:18633]
  L-glutamine + H2O = L-glutamate + NH4(+) [RHEA:15889]
Step 1 of 3: carbamoyl-phosphate synthase (glutamine-hydrolyzing) (EC 6.3.5.5); carbamoyl-phosphate synthase (ammonia) (EC 6.3.4.16). Genes: carB (DDW44_11400, A0A2S1SSP4)
  hydrogencarbonate + L-glutamine + 2 ATP + H2O = carbamoyl phosphate + L-glutamate + 2 ADP + phosphate + 2 H(+) [RHEA:18633]
  hydrogencarbonate + NH4(+) + 2 ATP = carbamoyl phosphate + 2 ADP + phosphate + 2 H(+) [RHEA:18029]
Step 2 of 3: aspartate carbamoyltransferase (EC 2.1.3.2). Genes: pyrB (DDW44_11420, A0A2S1SSG2)
  carbamoyl phosphate + L-aspartate = N-carbamoyl-L-aspartate + phosphate + H(+) [RHEA:20013]
Step 3 of 3: dihydroorotase (EC 3.5.2.3). Genes: pyrC (DDW44_11415, A0A2S1SSK7)
  (S)-dihydroorotate + H2O = N-carbamoyl-L-aspartate + H(+) [RHEA:24296]

Sub-pathway: orotate from (S)-dihydroorotate (quinone route)
Step 1 of 1: dihydroorotate dehydrogenase (quinone) (EC 1.3.5.2). Genes: pyrD (DDW44_11395, A0A2S1SSE8)
  (S)-dihydroorotate + a quinone = orotate + a quinol [RHEA:30187]

Sub-pathway: UMP from orotate
Step 1 of 2: orotate phosphoribosyltransferase (EC 2.4.2.10). Genes: pyrE (DDW44_05430, A0A2S1T2P3)
  orotidine 5'-phosphate + diphosphate = orotate + 5-phospho-alpha-D-ribose 1-diphosphate [RHEA:10380]
Step 2 of 2: orotidine-5'-phosphate decarboxylase (EC 4.1.1.23). Genes: pyrF (DDW44_11390, A0A2S1SSD2)
  orotidine 5'-phosphate + H(+) = UMP + CO2 [RHEA:11596]

Pathway: UMP biosynthesis via de novo pathway (pyrimidine metabolism) in Streptomyces tirandamycinicus.
